# Glycerolipid metabolism - Gottschalkia acidurici
KEGG pathway cad00561
Organism: Gottschalkia acidurici (Prokaryotes > Bacteria > other Bacillota > Gottschalkia)
Projected from a reference pathway through KEGG orthologs, so not all of it need apply to this organism.
Class: Metabolism > Lipid metabolism

Reactions
  1-Acyl-sn-glycerol 3-phosphate => Phosphatidate. Phosphatidate + CoA <=> 1-Acyl-sn-glycerol 3-phosphate + Acyl-CoA (R02241, EC 2.3.1.51). Catalysed by 1-acyl-sn-glycerol-3-phosphate acyltransferase: plsC1 (Curi_c14350), plsC2 (Curi_c26560).
  Acyl phosphate + sn-Glycerol 3-phosphate => 1-Acyl-sn-glycerol 3-phosphate. Acyl phosphate + sn-Glycerol 3-phosphate <=> 1-Acyl-sn-glycerol 3-phosphate + Orthophosphate (R12241, EC 2.3.1.275). Catalysed by acyl phosphate:glycerol-3-phosphate acyltransferase: plsY (Curi_c17150).
  1,2-Diacyl-sn-glycerol => Phosphatidate. ATP + 1,2-Diacyl-sn-glycerol <=> ADP + Phosphatidate (R02240, EC 2.7.1.107). Catalysed by diacylglycerol kinase (ATP): dgkA (Curi_c18140); diacylglycerol kinase (ATP): dagK (Curi_c09800).
  Diglucosyldiacylglycerol => Glycerophosphoglycoglycerolipid. Phosphatidylglycerol + Diglucosyldiacylglycerol <=> 1,2-Diacyl-sn-glycerol + Glycerophosphoglycoglycerolipid (R05081, EC 2.7.8.20). Catalysed by lipoteichoic acid synthase: Curi_c29580.
  alpha-Kojibiosyldiacylglycerol => Glycerophosphoglycoglycerolipid. Phosphatidylglycerol + alpha-Kojibiosyldiacylglycerol <=> 1,2-Diacyl-sn-glycerol + Glycerophosphoglycoglycerolipid (R10849, EC 2.7.8.20). Catalysed by lipoteichoic acid synthase: Curi_c29580.
  D-Glyceraldehyde <=> D-Glycerate. D-Glyceraldehyde + NAD+ + H2O <=> D-Glycerate + NADH + H+ (R01752, EC 1.2.1.3). Catalysed by aldehyde dehydrogenase (NAD+): alkH (Curi_c27520).
  Acyl-[acyl-carrier protein] => Acyl phosphate. Acyl-[acyl-carrier protein] + Orthophosphate <=> Acyl phosphate + Acyl-carrier protein (R12240, EC 2.3.1.274). Catalysed by phosphate acyltransferase: plsX (Curi_c16360).
